A KEGG organism pathway
Organism: Herminiimonas arsenicoxydans (Prokaryotes > Bacteria > Betaproteobacteria > Herminiimonas)
Projected from a reference pathway through KEGG orthologs, so not all of it need apply to this organism.

Reaction sequence 1:
1. D-Fructose 6-phosphate <=> D-Mannose 6-phosphate. D-Mannose 6-phosphate <=> D-Fructose 6-phosphate (R00772, EC 5.3.1.8). Catalysed by mannose-1-phosphate guanylyltransferase / mannose-6-phosphate isomerase: manC (HEAR0728).
2. D-Mannose 6-phosphate <=> D-Mannose 1-phosphate (R01818, EC 5.4.2.8). Catalysed by phosphomannomutase / phosphoglucomutase: HEAR2721.
3. D-Mannose 1-phosphate => GDP-mannose. GTP + D-Mannose 1-phosphate <=> Diphosphate + GDP-mannose (R00885, EC 2.7.7.13). Catalysed by mannose-1-phosphate guanylyltransferase / mannose-6-phosphate isomerase: manC.

Further reactions:
  D-Fructose 1,6-bisphosphate => D-Fructose 6-phosphate. D-Fructose 1,6-bisphosphate + H2O <=> D-Fructose 6-phosphate + Orthophosphate (R00762, EC 3.1.3.11). Catalysed by fructose-1,6-bisphosphatase I: fbp1 (HEAR0572).
  D-Fructose 1,6-bisphosphate <=> D-Glyceraldehyde 3-phosphate. D-Fructose 1,6-bisphosphate <=> Glycerone phosphate + D-Glyceraldehyde 3-phosphate (R01068, EC 4.1.2.13). Catalysed by fructose-bisphosphate aldolase, class II: cbbA (HEAR2609).
  D-Glyceraldehyde 3-phosphate <=> Glycerone phosphate (R01015, EC 5.3.1.1). Catalysed by triosephosphate isomerase (TIM): tpiA (HEAR1828).
  D-Fructose 1-phosphate <=> Glycerone phosphate + D-Glyceraldehyde (R02568, EC 4.1.2.13). Catalysed by fructose-bisphosphate aldolase, class II: cbbA.
  D-Mannose => D-Mannose 6-phosphate. Protein N(pi)-phospho-L-histidine + D-Mannose <=> Protein histidine + D-Mannose 6-phosphate (R02630, EC 2.7.1.191). Catalysed by mannose PTS system EIIA component: HEAR0147.

Compounds on the reference map, across all species:
D-Fructose 6-phosphate; D-Fructose; GDP-mannose; Glycerone phosphate; D-Glyceraldehyde 3-phosphate; D-Mannose; (S)-Lactate; L-Sorbose; alpha-D-Glucose; D-Mannose 6-phosphate; GDP-L-fucose; D-Fructose 1,6-bisphosphate; Mannitol; (S)-Lactaldehyde; Mannan; L-Rhamnose; D-Glyceraldehyde; D-Mannose 1-phosphate; D-Mannitol 1-phosphate; beta-D-Fructose 2,6-bisphosphate; D-Sorbitol; L-Rhamnulose; GDP-D-mannuronate; L-Fucose; D-Fructose 1-phosphate; Sorbitol 6-phosphate; L-Fuculose 1-phosphate; L-Rhamnulose 1-phosphate; GDP-4-dehydro-6-deoxy-D-mannose; Fructan; D-Allose; L-Fuconate; L-Fuculose; (Alginate)n; L-Rhamnonate; L-Rhamnofuranose; 1,4-beta-D-Mannan; Sorbose 1-phosphate; D-Allose 6-phosphate; GDP-6-deoxy-D-talose; L-Fucose 1-phosphate; L-Rhamnono-1,4-lactone; GDP-6-deoxy-D-mannose; beta-D-Fructose 2-phosphate; 2-Dehydro-3-deoxy-L-fuconate; 2-Dehydro-3-deoxy-L-rhamnonate; (beta-D-Mannuronate)n; Oligouronide with 4-deoxy-alpha-L-erythro-hex-4-enopyranuronosyl group; ADP-mannose; 2-(alpha-D-Mannosyl)-3-phosphoglycerate; 2-O-(alpha-D-Mannosyl)-D-glycerate; L-Fucono-1,5-lactone; D-Allulose 6-phosphate; 2,4-Diketo-3-deoxy-L-fuconate; beta-L-Fucopyranose

This pathway is Fructose and mannose metabolism - Herminiimonas arsenicoxydans.
KEGG pathway har00051
Class: Metabolism > Carbohydrate metabolism

Modules complete in this genome:
  GDP-Man biosynthesis, Fru-6P => GDP-Man (M01000)

Related pathways:
  Glycolysis / Gluconeogenesis; Galactose metabolism; Amino sugar and nucleotide sugar metabolism; Pyruvate metabolism
